Pathway: Terpenoid backbone biosynthesis - Pseudobutyrivibrio xylanivorans
KEGG pathway pxv00900
Organism: Pseudobutyrivibrio xylanivorans (Prokaryotes > Bacteria > Clostridia > Pseudobutyrivibrio)
Genes are placed on KEGG's reference pathway by orthology. The organism may not use every step.
Class: Metabolism > Metabolism of terpenoids and polyketides

Terpenoids, also known as isoprenoids, are a large class of natural products consisting of isoprene (C5) units. There are two biosynthetic pathways, the mevalonate pathway and the non-mevalonate pathway or the MEP/DOXP pathway, for the terpenoid building blocks: isopentenyl diphosphate (IPP) and dimethylallyl diphosphate (DMAPP). The action of prenyltransferases then generates higher-order building blocks: geranyl diphosphate (GPP), farsenyl diphosphate (FPP), and geranylgeranyl diphosphate (GGPP), which are the precursors of monoterpenoids (C10), sesquiterpenoids (C15), and diterpenoids (C20), respectively. Condensation of these building blocks gives rise to the precursors of sterols (C30) and carotenoids (C40). The MEP/DOXP pathway is absent in higher animals and fungi, but in green plants the MEP/DOXP and mevalonate pathways co-exist in separate cellular compartments. The MEP/DOXP pathway, operating in the plastids, is responsible for the formation of essential oil monoterpenes and linalyl acetate, some sesquiterpenes, diterpenes, and carotenoids and phytol. The mevalonate pathway, operating in the cytosol, gives rise to triterpenes, sterols, and most sesquiterpenes.

C5 isoprenoid biosynthesis, non-mevalonate pathway (module M00096, partly present):
(1) D-Glyceraldehyde 3-phosphate + Pyruvate <=> 1-Deoxy-D-xylulose 5-phosphate. Pyruvate + D-Glyceraldehyde 3-phosphate <=> 1-Deoxy-D-xylulose 5-phosphate + CO2 (R05636, EC 2.2.1.7). Catalysed by 1-deoxy-D-xylulose-5-phosphate synthase: dxs (FXF36_13280), FXF36_15980.
(2) 1-Deoxy-D-xylulose 5-phosphate => 2-C-Methyl-D-erythritol 4-phosphate. 2-C-Methyl-D-erythritol 4-phosphate + NADP+ <=> 1-Deoxy-D-xylulose 5-phosphate + NADPH + H+ (R05688, EC 1.1.1.267). Catalysed by 1-deoxy-D-xylulose-5-phosphate reductoisomerase: FXF36_11865.
(3) 2-C-Methyl-D-erythritol 4-phosphate => 4-(Cytidine 5'-diphospho)-2-C-methyl-D-erythritol. 2-C-Methyl-D-erythritol 4-phosphate + CTP <=> 4-(Cytidine 5'-diphospho)-2-C-methyl-D-erythritol + Diphosphate (R05633, EC 2.7.7.60). Catalysed by 2-C-methyl-D-erythritol 4-phosphate cytidylyltransferase: ispD (FXF36_07450).
(4) 4-(Cytidine 5'-diphospho)-2-C-methyl-D-erythritol => 2-Phospho-4-(cytidine 5'-diphospho)-2-C-methyl-D-erythritol. 4-(Cytidine 5'-diphospho)-2-C-methyl-D-erythritol + ATP <=> 2-Phospho-4-(cytidine 5'-diphospho)-2-C-methyl-D-erythritol + ADP (R05634, EC 2.7.1.148). Catalysed by 4-diphosphocytidyl-2-C-methyl-D-erythritol kinase: FXF36_02520.
(5) 2-Phospho-4-(cytidine 5'-diphospho)-2-C-methyl-D-erythritol => 2-C-Methyl-D-erythritol 2,4-cyclodiphosphate. 2-Phospho-4-(cytidine 5'-diphospho)-2-C-methyl-D-erythritol <=> 2-C-Methyl-D-erythritol 2,4-cyclodiphosphate + CMP (R05637, EC 4.6.1.12). Catalysed by 2-C-methyl-D-erythritol 2,4-cyclodiphosphate synthase: FXF36_13945.
(6) 2-C-Methyl-D-erythritol 2,4-cyclodiphosphate => 1-Hydroxy-2-methyl-2-butenyl 4-diphosphate. 2-C-Methyl-D-erythritol 2,4-cyclodiphosphate + 2 Reduced ferredoxin <=> 1-Hydroxy-2-methyl-2-butenyl 4-diphosphate + H2O + 2 Oxidized ferredoxin (R08689, EC 1.17.7.1). Catalysed by (E)-4-hydroxy-3-methylbut-2-enyl-diphosphate synthase: ispG (FXF36_11875). Alternatively: 1-Hydroxy-2-methyl-2-butenyl 4-diphosphate + H2O + Oxidized flavodoxin <=> 2-C-Methyl-D-erythritol 2,4-cyclodiphosphate + Reduced flavodoxin (R10859, EC 1.17.7.3). Catalysed by (E)-4-hydroxy-3-methylbut-2-enyl-diphosphate synthase: ispG.
(7) 1-Hydroxy-2-methyl-2-butenyl 4-diphosphate => Isopentenyl diphosphate. 1-Hydroxy-2-methyl-2-butenyl 4-diphosphate + 2 Reduced ferredoxin + 2 H+ <=> Isopentenyl diphosphate + 2 Oxidized ferredoxin + H2O (R05884, EC 1.17.7.4). Catalysed by 4-hydroxy-3-methylbut-2-en-1-yl diphosphate reductase: ispH (FXF36_12685).
(8) Isopentenyl diphosphate <=> Dimethylallyl diphosphate. Reaction R01123. No gene is listed for this step.

C10-C20 isoprenoid biosynthesis, bacteria (module M00364, partly present):
(1) Dimethylallyl diphosphate + Isopentenyl diphosphate => Geranyl diphosphate. Dimethylallyl diphosphate + Isopentenyl diphosphate <=> Diphosphate + Geranyl diphosphate (R01658, EC 2.5.1.1). Catalysed by geranylgeranyl diphosphate synthase, type II: FXF36_13285.
(2) Geranyl diphosphate + Isopentenyl diphosphate => trans,trans-Farnesyl diphosphate. Geranyl diphosphate + Isopentenyl diphosphate <=> Diphosphate + trans,trans-Farnesyl diphosphate (R02003, EC 2.5.1.10). Catalysed by geranylgeranyl diphosphate synthase, type II: FXF36_13285.
(3) trans,trans-Farnesyl diphosphate + Isopentenyl diphosphate => Geranylgeranyl diphosphate. trans,trans-Farnesyl diphosphate + Isopentenyl diphosphate <=> Diphosphate + Geranylgeranyl diphosphate (R02061, EC 2.5.1.29). Catalysed by geranylgeranyl diphosphate synthase, type II: FXF36_13285.

Further reactions:
- Acetyl-CoA <=> Acetoacetyl-CoA. 2 Acetyl-CoA <=> CoA + Acetoacetyl-CoA (R00238, EC 2.3.1.9). Catalysed by acetyl-CoA C-acetyltransferase: FXF36_02140.
- 1-Hydroxy-2-methyl-2-butenyl 4-diphosphate => Dimethylallyl diphosphate. Dimethylallyl diphosphate + 2 Oxidized ferredoxin + H2O <=> 1-Hydroxy-2-methyl-2-butenyl 4-diphosphate + 2 Reduced ferredoxin + 2 H+ (R08210, EC 1.17.7.4). Catalysed by 4-hydroxy-3-methylbut-2-en-1-yl diphosphate reductase: ispH.
- trans,trans-Farnesyl diphosphate => di-trans,poly-cis-Undecaprenyl diphosphate. trans,trans-Farnesyl diphosphate + 8 Isopentenyl diphosphate <=> di-trans,poly-cis-Undecaprenyl diphosphate + 8 Diphosphate (R06447, EC 2.5.1.31). Catalysed by undecaprenyl diphosphate synthase: FXF36_11855.
